A KEGG organism pathway
Organism: Halobacillus mangrovi (Prokaryotes > Bacteria > Bacilli > Halobacillus)
Derived from the reference map by orthology, which does not show that the pathway is active here.

Reaction sequence 1 (genes listed for only part of it)
1. L-Aspartate => 4-Phospho-L-aspartate. ATP + L-Aspartate <=> ADP + 4-Phospho-L-aspartate (R00480, EC 2.7.2.4). Catalysed by aspartate kinase: HM131_07095, HM131_09795, HM131_11645.
2. 4-Phospho-L-aspartate => L-Aspartate 4-semialdehyde. L-Aspartate 4-semialdehyde + Orthophosphate + NADP+ <=> 4-Phospho-L-aspartate + NADPH + H+ (R02291, EC 1.2.1.11). Catalysed by aspartate-semialdehyde dehydrogenase: HM131_11650.
3. L-Aspartate 4-semialdehyde <=> L-Homoserine. L-Homoserine + NAD+ <=> L-Aspartate 4-semialdehyde + NADH + H+ (R01773, EC 1.1.1.3). Catalysed by homoserine dehydrogenase: HM131_02850, HM131_04685. Alternatively: L-Homoserine + NADP+ <=> L-Aspartate 4-semialdehyde + NADPH + H+ (R01775, EC 1.1.1.3). Catalysed by homoserine dehydrogenase: HM131_02850, HM131_04685.
4. L-Homoserine <=> O-Succinyl-L-homoserine. Succinyl-CoA + L-Homoserine <=> CoA + O-Succinyl-L-homoserine (R01777, EC 2.3.1.46). Catalysed by homoserine O-acetyltransferase/O-succinyltransferase: HM131_03420.
5. O-Succinyl-L-homoserine => L-Cystathionine. O-Succinyl-L-homoserine + L-Cysteine <=> L-Cystathionine + Succinate (R03260, EC 2.5.1.48). Catalysed by cystathionine gamma-synthase: HM131_02840, HM131_20180.
6. From the product of step 3: L-Homoserine => O-Phospho-L-homoserine. ATP + L-Homoserine <=> ADP + O-Phospho-L-homoserine (R01771, EC 2.7.1.39). Catalysed by homoserine kinase: HM131_04675.
7. O-Phospho-L-homoserine => L-Cystathionine. Reaction R13363. No gene is listed for this step.
8. L-Cystathionine => L-Homocysteine. L-Cystathionine + H2O <=> L-Homocysteine + Ammonia + Pyruvate (R01286, EC 4.4.1.13). Catalysed by cysteine-S-conjugate beta-lyase: HM131_20185; cysteine-S-conjugate beta-lyase: HM131_07575.
9. L-Homocysteine => L-Methionine. 5-Methyltetrahydrofolate + L-Homocysteine <=> Tetrahydrofolate + L-Methionine (R00946, EC 2.1.1.13). Catalysed by 5-methyltetrahydrofolate--homocysteine methyltransferase: HM131_20195; methionine synthase / methylenetetrahydrofolate reductase (NADH): HM131_20190. Alternatively: 5-Methyltetrahydropteroyltri-L-glutamate + L-Homocysteine <=> Tetrahydropteroyltri-L-glutamate + L-Methionine (R04405, EC 2.1.1.14). Catalysed by 5-methyltetrahydropteroyltriglutamate--homocysteine methyltransferase: HM131_14015.

Reaction sequence 2
1. L-Methionine => S-Adenosyl-L-methionine. Orthophosphate + Diphosphate + S-Adenosyl-L-methionine <=> ATP + L-Methionine + H2O (R00177, EC 2.5.1.6). Catalysed by S-adenosylmethionine synthetase: HM131_07705.
2. S-Adenosyl-L-methionine <=> S-Adenosyl-L-homocysteine (R10404, EC 2.1.1.-). Catalysed by putative AdoMet-dependent methyltransferase: HM131_16240.
3. S-Adenosyl-L-homocysteine => S-Ribosyl-L-homocysteine. S-Adenosyl-L-homocysteine + H2O <=> S-Ribosyl-L-homocysteine + Adenine (R00194, EC 3.2.2.9). Catalysed by adenosylhomocysteine nucleosidase: HM131_09070, HM131_17500.
4. S-Ribosyl-L-homocysteine => L-Homocysteine. S-Ribosyl-L-homocysteine <=> (S)-4,5-Dihydroxypentane-2,3-dione + L-Homocysteine (R01291, EC 4.4.1.21). Catalysed by S-ribosylhomocysteine lyase: HM131_16235.
5. L-Homocysteine => L-Cystathionine. O-Acetyl-L-serine + L-Homocysteine <=> L-Cystathionine + Acetate (R10305, EC 2.5.1.134). Catalysed by cystathionine beta-synthase (O-acetyl-L-serine): HM131_16230.
6. L-Cystathionine <=> L-Cysteine. L-Cystathionine + H2O <=> L-Cysteine + Ammonia + 2-Oxobutanoate (R01001, EC 4.4.1.1). Catalysed by cystathionine gamma-lyase / homocysteine desulfhydrase: HM131_16225.

Reaction sequence 3
1. L-Serine <=> O-Acetyl-L-serine. L-Serine + Acetyl-CoA <=> O-Acetyl-L-serine + CoA (R00586, EC 2.3.1.30). Catalysed by serine O-acetyltransferase: HM131_00540.
2. O-Acetyl-L-serine + Hydrogen sulfide => L-Cysteine. O-Acetyl-L-serine + Hydrogen sulfide <=> L-Cysteine + Acetate (R00897, EC 2.5.1.47). Catalysed by cysteine synthase: HM131_00690, HM131_03300.

Reaction sequence 4 (genes listed for only part of it)
1. L-Methionine => S-Adenosyl-L-methionine. Reaction R00177 (HM131_07705), as in step 1 of reaction sequence 2.
2. S-Adenosyl-L-methionine => S-Adenosylmethioninamine. S-Adenosyl-L-methionine + H+ <=> S-Adenosylmethioninamine + CO2 (R00178, EC 4.1.1.50). Catalysed by S-adenosylmethionine decarboxylase: HM131_08260.
3. S-Adenosylmethioninamine => 5'-Methylthioadenosine. S-Adenosylmethioninamine + Putrescine <=> 5'-Methylthioadenosine + Spermidine (R01920, EC 2.5.1.16). Catalysed by spermidine synthase: HM131_03925, HM131_08115.
4. 5'-Methylthioadenosine => 5-Methylthio-D-ribose. 5'-Methylthioadenosine + H2O <=> Adenine + 5-Methylthio-D-ribose (R01401, EC 3.2.2.9). Catalysed by adenosylhomocysteine nucleosidase: HM131_09070, HM131_17500.
5. 5-Methylthio-D-ribose => S-Methyl-5-thio-D-ribose 1-phosphate. Reaction R04143. No gene is listed for this step.
- Alternative to steps 4-5: 5'-Methylthioadenosine => S-Methyl-5-thio-D-ribose 1-phosphate. 5'-Methylthioadenosine + Orthophosphate <=> Adenine + S-Methyl-5-thio-D-ribose 1-phosphate (R01402, EC 2.4.2.28). Catalysed by purine-nucleoside/S-methyl-5'-thioadenosine phosphorylase / adenosine deaminase: HM131_12210.
6. S-Methyl-5-thio-D-ribose 1-phosphate <=> S-Methyl-5-thio-D-ribulose 1-phosphate (R04420, EC 5.3.1.23). Catalysed by methylthioribose-1-phosphate isomerase: HM131_17295.
7. S-Methyl-5-thio-D-ribulose 1-phosphate => 2,3-Diketo-5-methylthiopentyl-1-phosphate. Reaction R07392. No gene is listed for this step.
8. 2,3-Diketo-5-methylthiopentyl-1-phosphate => 2-Hydroxy-3-keto-5-methylthiopentenyl-1-phosphate. Reaction R07393. No gene is listed for this step.
9. 2-Hydroxy-3-keto-5-methylthiopentenyl-1-phosphate => 1,2-Dihydroxy-5-(methylthio)pent-1-en-3-one. 2-Hydroxy-3-keto-5-methylthiopentenyl-1-phosphate + H2O <=> 1,2-Dihydroxy-5-(methylthio)pent-1-en-3-one + Orthophosphate (R07394, EC 3.1.3.87). Catalysed by 2-hydroxy-3-keto-5-methylthiopentenyl-1-phosphate phosphatase: HM131_13265.
10. 1,2-Dihydroxy-5-(methylthio)pent-1-en-3-one => 4-Methylthio-2-oxobutanoic acid. Reaction R07364. No gene is listed for this step.
11. 4-Methylthio-2-oxobutanoic acid <=> L-Methionine. L-Glutamine + 4-Methylthio-2-oxobutanoic acid <=> 2-Oxoglutaramate + L-Methionine (R12507, EC 2.6.1.117). Catalysed by L-glutamine---4-(methylsulfanyl)-2-oxobutanoate aminotransferase: HM131_19605.

Further reactions
- S-Adenosyl-L-methionine => S-Adenosyl-L-homocysteine. S-Adenosyl-L-methionine + DNA cytosine <=> S-Adenosyl-L-homocysteine + 5-Methylcytosine in DNA (R04858, EC 2.1.1.37). Catalysed by DNA (cytosine-5)-methyltransferase 1: HM131_01880.
- L-Methionine => Methanethiol. L-Methionine + H2O <=> Methanethiol + Ammonia + 2-Oxobutanoate (R00654, EC 4.4.1.11). Catalysed by methionine-gamma-lyase: HM131_03485.
- Methanethiol => L-Methionine. O-Acetyl-L-homoserine + Methanethiol <=> L-Methionine + Acetate (R00651, EC 2.5.1.49). Catalysed by O-acetylhomoserine (thiol)-lyase: HM131_03425.
- 4-Methylthio-2-oxobutanoic acid => L-Methionine. L-Methionine + H2O + Oxygen <=> 4-Methylthio-2-oxobutanoic acid + Ammonia + Hydrogen peroxide (R00648, EC 1.4.3.2). Catalysed by L-amino-acid oxidase: HM131_05610, HM131_13795.
- 5'-S-Methyl-5'-thioinosine => S-Methyl-5-thio-D-ribose 1-phosphate. 5'-S-Methyl-5'-thioinosine + Orthophosphate <=> Hypoxanthine + S-Methyl-5-thio-D-ribose 1-phosphate (R09668, EC 2.4.2.44). Catalysed by 5'-methylthioinosine phosphorylase: HM131_17310.
- L-Homocysteine => L-Methionine. Betaine + L-Homocysteine <=> N,N-Dimethylglycine + L-Methionine (R02821, EC 2.1.1.5). Catalysed by betaine-homocysteine S-methyltransferase: HM131_17460.
- L-Homocysteine => L-Methionine. S-Methyl-L-methionine + L-Homocysteine <=> 2 L-Methionine (R11063, EC 2.1.1.10). Catalysed by homocysteine S-methyltransferase: HM131_02255.
- L-Homoserine => O-Acetyl-L-homoserine. Acetyl-CoA + L-Homoserine <=> CoA + O-Acetyl-L-homoserine (R01776, EC 2.3.1.31). Catalysed by homoserine O-acetyltransferase/O-succinyltransferase: HM131_03420.
- O-Acetyl-L-homoserine => L-Homocysteine. O-Acetyl-L-homoserine + Hydrogen sulfide <=> L-Homocysteine + Acetate (R01287, EC 2.5.1.49). Catalysed by O-acetylhomoserine (thiol)-lyase: HM131_03425.
- O-Acetyl-L-homoserine => L-Homocysteine. O-Acetyl-L-homoserine + Thiosulfate + Thioredoxin + H+ <=> L-Homocysteine + Sulfite + Thioredoxin disulfide + Acetate (R02026). Catalysed by cystathionine gamma-synthase: HM131_02840, HM131_20180; O-acetylhomoserine (thiol)-lyase: HM131_03425.
- O-Acetyl-L-homoserine => L-Cystathionine. O-Acetyl-L-homoserine + L-Cysteine <=> L-Cystathionine + Acetate (R03217, EC 2.5.1.48). Catalysed by cystathionine gamma-synthase: HM131_02840, HM131_20180.
- O-Succinyl-L-homoserine => 2-Oxobutanoate. O-Succinyl-L-homoserine + H2O <=> 2-Oxobutanoate + Succinate + Ammonia (R00999, EC 2.5.1.48). Catalysed by cystathionine gamma-synthase: HM131_02840, HM131_20180.
- 2-Oxobutanoate <=> (S)-2-Aminobutanoate. (S)-2-Aminobutanoate + 2-Oxoglutarate <=> 2-Oxobutanoate + L-Glutamate (R10991, EC 2.6.1.42). Catalysed by branched-chain amino acid aminotransferase: HM131_01745, HM131_14485.
- O-Succinyl-L-homoserine => L-Homocysteine. O-Succinyl-L-homoserine + Hydrogen sulfide <=> L-Homocysteine + Succinate (R01288, EC 2.5.1.48). Catalysed by cystathionine gamma-synthase: HM131_02840, HM131_20180.
- L-Cysteine <=> Pyruvate. L-Cysteine + H2O <=> Hydrogen sulfide + Pyruvate + Ammonia (R00782, EC 4.4.1.1, 4.4.1.13). Catalysed by cysteine-S-conjugate beta-lyase: HM131_20185; cysteine-S-conjugate beta-lyase: HM131_07575; cystathionine gamma-lyase / homocysteine desulfhydrase: HM131_16225.
- L-Cysteine => 3-Sulfino-L-alanine. L-Cysteine + Oxygen <=> 3-Sulfino-L-alanine (R00893, EC 1.13.11.20). Catalysed by cysteine dioxygenase: HM131_02390.
- 3-Sulfino-L-alanine => 3-Sulfinylpyruvate. 3-Sulfino-L-alanine + 2-Oxoglutarate <=> 3-Sulfinylpyruvate + L-Glutamate (R02619, EC 2.6.1.1). Catalysed by aspartate aminotransferase: HM131_10695.
- Mercaptopyruvate => 3-Mercaptolactate. 3-Mercaptolactate + NAD+ <=> Mercaptopyruvate + NADH + H+ (R03104, EC 1.1.1.27). Catalysed by L-lactate dehydrogenase: HM131_02095, HM131_09495.
- L-Cysteine <=> Mercaptopyruvate. L-Cysteine + 2-Oxoglutarate <=> Mercaptopyruvate + Glutamate (R00896, EC 2.6.1.1). Catalysed by aspartate aminotransferase: HM131_10695.
- L-Cysteate <=> 3-Sulfopyruvate. L-Cysteate + 2-Oxoglutarate <=> 3-Sulfopyruvate + L-Glutamate (R02433, EC 2.6.1.1). Catalysed by aspartate aminotransferase: HM131_10695.
- L-Cystine => Thiocysteine. L-Cystine + H2O <=> Pyruvate + Ammonia + Thiocysteine (R02408, EC 4.4.1.1, 4.4.1.13). Catalysed by cysteine-S-conjugate beta-lyase: HM131_20185; cysteine-S-conjugate beta-lyase: HM131_07575; cystathionine gamma-lyase / homocysteine desulfhydrase: HM131_16225.
- L-Serine => Dehydroalanine. L-Serine <=> Dehydroalanine + H2O (R00590, EC 4.3.1.17). Catalysed by L-serine dehydratase: HM131_11970, HM131_11975.
- 3-Phosphonooxypyruvate <=> 3-Phospho-D-glycerate. 3-Phospho-D-glycerate + NAD+ <=> 3-Phosphonooxypyruvate + NADH + H+ (R01513, EC 1.1.1.95). Catalysed by D-3-phosphoglycerate dehydrogenase / 2-oxoglutarate reductase: HM131_01340.
- O-Phospho-L-serine => L-Cysteine. O-Phospho-L-serine + Hydrogen sulfide <=> L-Cysteine + Orthophosphate (R07274, EC 2.5.1.47). Catalysed by cysteine synthase: HM131_00690, HM131_03300.
- L-Methionine S-oxide => L-Methionine. L-Methionine + Thioredoxin disulfide + H2O <=> L-Methionine S-oxide + Thioredoxin (R02025, EC 1.8.4.14). Catalysed by L-methionine (R)-S-oxide reductase: HM131_08010.
- (S)-3-Sulfolactate <=> 3-Sulfopyruvate. (S)-3-Sulfolactate + NAD+ <=> 3-Sulfopyruvate + NADH + H+ (R05693, EC 1.1.1.310). Catalysed by (S)-sulfolactate dehydrogenase: HM131_18630.
- (2R)-3-Sulfolactate <=> 3-Sulfopyruvate. (2R)-3-Sulfolactate + NAD+ <=> 3-Sulfopyruvate + NADH + H+ (R07136, EC 1.1.1.37). Catalysed by malate dehydrogenase: HM131_05500, HM131_08205.

Compounds on the reference map, across all species
S-Adenosyl-L-methionine; S-Adenosyl-L-homocysteine; Pyruvate; L-Alanine; L-Aspartate; Glutathione; Sulfate; L-Serine; L-Methionine; Sulfite; L-Cysteine; 2-Oxobutanoate; L-Homocysteine; 5'-Methylthioadenosine; 3-Phospho-D-glycerate; L-Homoserine; Hydrogen sulfide; Methanethiol; L-Aspartate 4-semialdehyde; L-Cystine; L-Cysteate; 3-Sulfino-L-alanine; D-Cysteine; Mercaptopyruvate; O-Acetyl-L-serine; O-Phospho-L-serine; O-Acetyl-L-homoserine; O-Phospho-L-homoserine; O-Succinyl-L-homoserine; S-Adenosylmethioninamine; 4-Methylthio-2-oxobutanoic acid; 1-Aminocyclopropane-1-carboxylate; L-Homocystine; Thiocysteine; Dehydroalanine; L-Cystathionine; (S)-2-Aminobutanoate; L-Methionine S-oxide; 4-Phospho-L-aspartate; 5-Methylthio-D-ribose; N-Formylmethionine; 3-Phosphonooxypyruvate; S-Inosyl-L-homocysteine; S-Ribosyl-L-homocysteine; S-Methyl-5-thio-D-ribose 1-phosphate; S-Methyl-5-thio-D-ribulose 1-phosphate; Nicotianamine; Aminoacyl-L-methionine; S-Glutathionyl-L-cysteine; 3-Sulfinylpyruvate; 3-Sulfopyruvate; 3-Mercaptolactate; S-Sulfo-L-cysteine; Ethylene; 3-(Methylthio)propanoate; Sulfur dioxide; 1-Deoxy-D-xylulose 5-phosphate; HSO3-; (S)-3-Sulfolactate; (2R)-3-Sulfolactate; 1,2-Dihydroxy-5-(methylthio)pent-1-en-3-one; 2,3-Diketo-5-methylthiopentyl-1-phosphate; 2-Hydroxy-3-keto-5-methylthiopentenyl-1-phosphate; N-Acyl-L-homoserine lactone; 5'-S-Methyl-5'-thioinosine; gamma-L-Glutamyl-L-2-aminobutyrate; Ophthalmate; S-Methyl-1-thio-D-xylulose 5-phosphate

Name of this pathway: Cysteine and methionine metabolism - Halobacillus mangrovi
KEGG pathway hmn00270
Class: Metabolism > Amino acid metabolism

Cysteine and methionine are sulfur-containing amino acids. Cysteine is synthesized from serine through different pathways in different organism groups. In bacteria and plants, cysteine is converted from serine (via acetylserine) by transfer of hydrogen sulfide. In animals, methionine-derived homocysteine is used as sulfur source and its condensation product with serine (cystathionine) is converted to cysteine. Cysteine is metabolized to pyruvate in multiple routes. Methionine is an essential amino acid, which animals cannot synthesize. In bacteria and plants, methionine is synthesized from aspartate. S-Adenosylmethionine (SAM), synthesized from methionine and ATP, is a methyl group donor in many important transfer reactions including DNA methylation for regulation of gene expression. SAM may also be used to regenerate methionine in the methionine salvage pathway.

Modules complete in this genome
- Cysteine biosynthesis, serine => cysteine (M00021)
- Methionine biosynthesis, aspartate => homoserine => methionine (M00017)
- Cysteine biosynthesis, methionine => cysteine (M00609)

Related pathways
- Glycolysis / Gluconeogenesis; Alanine, aspartate and glutamate metabolism; Glycine, serine and threonine metabolism; Valine, leucine and isoleucine biosynthesis; Taurine and hypotaurine metabolism; Glutathione metabolism; Pyruvate metabolism; Propanoate metabolism; Pantothenate and CoA biosynthesis; Terpenoid backbone biosynthesis; Sulfur metabolism
